Hexose metabolism in Paraburkholderia graminis C4D1M

Class: Carbohydrate metabolism. Proteins placed by automatic annotation (unreviewed entries).

Member: aldose 1-epimerase (EC 5.1.3.3). Genes: BgramDRAFT_0541 (B1FT68), BgramDRAFT_1158 (B1FVN1)
  alpha-D-glucose = beta-D-glucose [RHEA:10264]
